Organism: Eucalyptus grandis
Source: MapMan bin assignment (PLAZA 5.0)

Class-B endo-1,4-beta-glucanase (3):
- LOC104433228 (endoglucanase 8)
- LOC104449794 (endoglucanase 3)
- LOC104456737 (endoglucanase 17)

Class-C endo-1,4-beta-glucanase (4):
LOC104443988, LOC104441656, LOC104421596, LOC104441784

MapMan bin: Cell wall organisation > cellulose > cellulose modification
Identifier: 21.1.3
Parent bin: Cell wall organisation > cellulose
Child terms with annotated genes: Cell wall organisation > cellulose > cellulose modification > class-B endo-1,4-beta-glucanase (3); Cell wall organisation > cellulose > cellulose modification > class-C endo-1,4-beta-glucanase (4)
